EMBL GEMs Legionella steelei IMVS3376: Inorganic Ion Transport and Metabolism
Organism: Legionella steelei IMVS3376
28 reactions and 27 genes.
The model file names no subsystems; reactions are grouped by the subsystem or pathway that their identifiers have in BiGG, VMH, KEGG or MetaCyc, so a group may be only a fragment of its pathway.

1. Arsenate reductase, EC 1.20.4.1
   Arsenate + 2 Reduced glutathione => Arsenite + Oxidized glutathione + H2O  (cytosol)
   Genes: WP_058509518.1

2. Calcium / sodium antiporter (1:1)
   Calcium [cytosol] + Sodium [periplasm] <=> Sodium [cytosol] + Calcium [periplasm]
   Genes: WP_058510313.1

3. Chloride transport out via proton antiport (2:1) (periplasm)
   H+ [cytosol] + 2 Chloride [periplasm] => 2 Chloride [cytosol] + H+ [periplasm]
   Genes: WP_058510705.1 or WP_058511556.1 or WP_058511939.1 or WP_058511954.1

4. Cobalt (Co+2) transport out via proton antiport (periplasm)
   Co2+ [cytosol] + H+ [periplasm] => H+ [cytosol] + Co2+ [periplasm]
   Genes: WP_058509191.1 or WP_058511004.1

5. Cuprous Oxidase (Cu+1), EC 1.16.3
   4 Cu+ + 4 H+ + O2 => 4 Cu2+ + 2 H2O  (periplasm)
   Genes: WP_058509158.1 or WP_058510391.1 or WP_083503886.1

6. Copper (Cu+2) ABC transporter (periplasm), EC 3.6.3.4
   ATP [cytosol] + Cu2+ [cytosol] + H2O [cytosol] => ADP [cytosol] + H+ [cytosol] + Phosphate [cytosol] + Cu2+ [periplasm]
   Genes: WP_083503954.1

7. Enterochelin Esterase, EC 3.1.1
   Enterochelin + 3 H2O => 3 2,3-dihydroxybenzoylserine + 3 H+  (cytosol)

8. Iron (II) transport via ABC system (periplasm)
   ATP [cytosol] + H2O [cytosol] + Fe2+ [periplasm] => ADP [cytosol] + Fe2+ [cytosol] + H+ [cytosol] + Phosphate [cytosol]
   Genes: WP_058510574.1

9. Ferroxidase, EC 1.16.3.1
   4 Fe2+ + 4 H+ + O2 => 4 Fe3+ + 2 H2O  (periplasm)
   Genes: WP_058509158.1 or WP_058510391.1 or WP_083503886.1

10. Magnesium (Mg+2) ABC transporter (ubtake, periplasm), EC 3.6.3.2
   ATP [cytosol] + H2O [cytosol] + Magnesium [periplasm] => ADP [cytosol] + H+ [cytosol] + Magnesium [cytosol] + Phosphate [cytosol]
   Genes: WP_058509978.1 or WP_058510998.1

11. Manganese (Mn+2) transport out via proton antiport (periplasm)
   Mn2+ [cytosol] + H+ [periplasm] => H+ [cytosol] + Mn2+ [periplasm]
   Genes: WP_058509191.1 or WP_058511004.1

12. Sodium transport out via proton antiport (cytoplasm to periplasm)
   Sodium [cytosol] + H+ [periplasm] => H+ [cytosol] + Sodium [periplasm]
   Genes: WP_058510194.1 or WP_058510919.1 or WP_058511933.1 or WP_058511945.1

13. Ammonia reversible transport (periplasm)
   Ammonium [periplasm] <=> Ammonium [cytosol]
   Genes: none (spontaneous)

14. Nitrate transport in via nitrite antiport (periplasm)
   Nitrite [cytosol] + Nitrate [periplasm] => Nitrate [cytosol] + Nitrite [periplasm]

15. NO transport (diffusion)
   Nitric oxide [periplasm] <=> Nitric oxide [cytosol]
   Genes: none (spontaneous)

16. O2 transport via diffusion (periplasm)
   O2 [periplasm] <=> O2 [cytosol]
   Genes: none (spontaneous)

17. Phosphate reversible transport via symport (periplasm)
   H+ [periplasm] + Phosphate [periplasm] <=> H+ [cytosol] + Phosphate [cytosol]
   Genes: WP_058511437.1

18. Sulfate transport in via proton symport (periplasm to cytoplasm)
   H+ [periplasm] + Sulfate [periplasm] => H+ [cytosol] + Sulfate [cytosol]

19. Cadmium (Cd+2) transport out via proton antiport (periplasm)
   Cadmium [cytosol] + H+ [periplasm] => H+ [cytosol] + Cadmium [periplasm]
   Genes: WP_058509191.1 or WP_058511004.1

20. Cadmium (+2) transport in via permease (no H+)
   Cadmium [periplasm] => Cadmium [cytosol]

21. Potassium ABC transporter (periplasm), EC 3.6.3.12
   ATP [cytosol] + H2O [cytosol] + Potassium [periplasm] => ADP [cytosol] + H+ [cytosol] + Potassium [cytosol] + Phosphate [cytosol]
   Genes: WP_058509476.1 and WP_058509477.1 and WP_058509516.1

22. Potassium transport out via proton antiport (periplasm)
   Potassium [cytosol] + H+ [periplasm] => H+ [cytosol] + Potassium [periplasm]
   Genes: WP_058509734.1 or WP_058510023.1 or WP_058510194.1

23. Potassium transport in via proton symport (periplasm)
   H+ [periplasm] + Potassium [periplasm] => H+ [cytosol] + Potassium [cytosol]
   Genes: WP_058509823.1

24. Nickle (Ni+2) transport out via proton antiport (periplasm)
   Nickel [cytosol] + H+ [periplasm] => H+ [cytosol] + Nickel [periplasm]
   Genes: WP_058509191.1 or WP_058511004.1

25. Nickel transport via ABC system (uptake, periplasm), EC 3.6.3.24
   ATP [cytosol] + H2O [cytosol] + Nickel [periplasm] => ADP [cytosol] + H+ [cytosol] + Nickel [cytosol] + Phosphate [cytosol]
   Genes: WP_058510998.1

26. Zinc (Zn+2) ABC transporter, efflux (periplasm), EC 3.6.3.5
   ATP [cytosol] + H2O [cytosol] + Zinc [cytosol] => ADP [cytosol] + H+ [cytosol] + Phosphate [cytosol] + Zinc [periplasm]
   Genes: WP_083503936.1

27. Zinc transport in via permease (no H+)
   Zinc [periplasm] => Zinc [cytosol]

28. Zinc (Zn+2) transport out via proton antiport (periplasm)
   Zinc [cytosol] + H+ [periplasm] => H+ [cytosol] + Zinc [periplasm]
   Genes: WP_058509191.1 or WP_058511004.1